Proline biosynthesis V (from arginine)

Organism: Phoenix dactylifera
Source: Plant Reactome R-PDA-1119318; GO: L-proline biosynthetic process (GO:0055129)

Inferred computationally, by protein orthology, from the curated rice pathway; names of forms and residue numbers follow that pathway's proteins.

Part of: Amino acid biosynthesis

Steps, following the curated links (steps without a link are placed after those that make their inputs):

(1) arginine deiminase
Inputs: L-Arg + H2O
Outputs: L-Cit + NH3
Compartment: cytosol
Catalysed by: Homologues of cysteine-rich receptor-like protein kinase 28 precursor (LOC_OS11G44860.1), arginine deiminase activity (EC 3.5.3.6)
Where:
  L-Arg = L-argininium(1+)
  L-Cit = L-citrulline zwitterion
  Homologues of cysteine-rich receptor-like protein kinase 28 precursor (LOC_OS11G44860.1) = any of PDK_30s949771g004, PDK_30s1098211g002
Next: step 2
Leads on, in another pathway, to: ornithine carbamoyltransferase (L-ornithine to L-citrulline) (in Citrulline biosynthesis)

(2) ornithine carbamoyltransferase
Inputs: L-Cit + Pi
Outputs: L-Orn + CAP
Compartment: cytosol
Catalysed by: PDK_30s699641g001, ornithine carbamoyltransferase activity (EC 2.1.3.3)
Where:
  L-Orn = L-ornithinium(1+)
  CAP = carbamoyl phosphate(2-)
Follows, from another pathway: Synthesis of L-Ornithine catalyzed by acetyltransferase (in Arginine biosynthesis); Synthesis of L-Ornithine catalyzed by deacetylase (in Arginine biosynthesis); arginase (in Citrulline biosynthesis)
Next: step 3
Leads on, in another pathway, to: ornithine aminotransferase (L-glutamate-5-semialdehyde to L-ornithine) (in Citrulline biosynthesis)

(3) ornithine aminotransferase
Inputs: L-Orn + 2OG
Outputs: L-Glu5S + L-Glu
Compartment: cytosol
Catalysed by: PDK_30s880811g002, L-ornithine transaminase activity (EC 2.6.1.13)
Where:
  2OG = 2-oxoglutarate(2-)
  L-Glu5S = L-glutamic 5-semialdehyde zwitterion
  L-Glu = L-glutamate(1-)
Follows, from another pathway: arginase (in Citrulline biosynthesis); glutamate-5-semialdehyde dehydrogenase (in Citrulline biosynthesis)
Next: step 2
Leads on, in another pathway, to: ornithine carbamoyltransferase (L-ornithine to L-citrulline) (in Citrulline biosynthesis)

(4) pyrroline-5-carboxylate reductase
Inputs: 1PYR-5COOH + NAD(P)H + H+
Outputs: L-Pro + NAD(P)+
Compartment: cytosol
Catalysed by: PDK_30s927861g001, pyrroline-5-carboxylate reductase activity (EC 1.5.1.2)
Where:
  1PYR-5COOH = (S)-1-pyrroline-5-carboxylate
  NAD(P)H = any of NADH, NADPH
  L-Pro = L-proline zwitterion
  NAD(P)+ = any of NAD+, NADP+

Genes (5): PDK_30s1098211g002, PDK_30s699641g001, PDK_30s880811g002, PDK_30s927861g001, PDK_30s949771g004